Pathway: Fatty acid degradation - Phoenix dactylifera (date palm)
KEGG pathway pda00071
Organism: Phoenix dactylifera (date palm) (Eukaryotes > Plants > Monocots > Palm family)
Derived from the reference map by orthology, which does not show that the pathway is active here.
Class: Metabolism > Lipid metabolism

[beta-Oxidation (module M00087, complete in this genome)]
1. Palmitoyl-CoA => trans-Hexadec-2-enoyl-CoA. Palmitoyl-CoA + FAD <=> trans-Hexadec-2-enoyl-CoA + FADH2 (R01279, EC 1.3.3.6, 1.3.8.7). Catalysed by acyl-CoA oxidase: ACX4 (103709481), 103706627, 103706693, 103703385, 103717388, ACX2 (103717225), 103695605, 120104428; acyl-CoA dehydrogenase: 103711411, IBR3 (120105777).
2. trans-Hexadec-2-enoyl-CoA <=> (S)-3-Hydroxyhexadecanoyl-CoA. (S)-3-Hydroxyhexadecanoyl-CoA <=> trans-Hexadec-2-enoyl-CoA + H2O (R04738, EC 4.2.1.17). Catalysed by enoyl-CoA hydratase: 103701002, ECHIA (120107897); enoyl-CoA hydratase/3-hydroxyacyl-CoA dehydrogenase: 103715010, 103703626, 103721688, 103696074, 120106977, 120107306.
3. (S)-3-Hydroxyhexadecanoyl-CoA <=> 3-Oxopalmitoyl-CoA. (S)-3-Hydroxyhexadecanoyl-CoA + NAD+ <=> 3-Oxopalmitoyl-CoA + NADH + H+ (R04737, EC 1.1.1.211, 1.1.1.35). Catalysed by enoyl-CoA hydratase/3-hydroxyacyl-CoA dehydrogenase: 103715010, 103703626, 103721688, 103696074, 120106977, 120107306.
4. 3-Oxopalmitoyl-CoA <=> Tetradecanoyl-CoA + Acetyl-CoA. Tetradecanoyl-CoA + Acetyl-CoA <=> CoA + 3-Oxopalmitoyl-CoA (R03991, EC 2.3.1.16). Catalysed by acetyl-CoA acyltransferase 1: 103714894, 103717936, 103717737.
5. Tetradecanoyl-CoA => trans-Tetradec-2-enoyl-CoA. Tetradecanoyl-CoA + FAD <=> trans-Tetradec-2-enoyl-CoA + FADH2 (R03990, EC 1.3.3.6, 1.3.8.7). Catalysed by acyl-CoA oxidase: ACX4, 103706627, 103706693, 103703385, 103717388, ACX2, 103695605, 120104428; acyl-CoA dehydrogenase: 103711411, IBR3.
6. trans-Tetradec-2-enoyl-CoA <=> (S)-3-Hydroxytetradecanoyl-CoA. (S)-3-Hydroxytetradecanoyl-CoA <=> trans-Tetradec-2-enoyl-CoA + H2O (R04740, EC 4.2.1.17). Catalysed by enoyl-CoA hydratase: 103701002, ECHIA; enoyl-CoA hydratase/3-hydroxyacyl-CoA dehydrogenase: 103715010, 103703626, 103721688, 103696074, 120106977, 120107306.
7. (S)-3-Hydroxytetradecanoyl-CoA <=> 3-Oxotetradecanoyl-CoA. (S)-3-Hydroxytetradecanoyl-CoA + NAD+ <=> 3-Oxotetradecanoyl-CoA + NADH (R04739, EC 1.1.1.211, 1.1.1.35). Catalysed by enoyl-CoA hydratase/3-hydroxyacyl-CoA dehydrogenase: 103715010, 103703626, 103721688, 103696074, 120106977, 120107306.
8. 3-Oxotetradecanoyl-CoA <=> Lauroyl-CoA + Acetyl-CoA. Lauroyl-CoA + Acetyl-CoA <=> CoA + 3-Oxotetradecanoyl-CoA (R03858, EC 2.3.1.16). Catalysed by acetyl-CoA acyltransferase 1: 103714894, 103717936, 103717737.
9. Lauroyl-CoA => 2-trans-Dodecenoyl-CoA. Lauroyl-CoA + FAD <=> 2-trans-Dodecenoyl-CoA + FADH2 (R03857, EC 1.3.3.6, 1.3.8.7). Catalysed by acyl-CoA oxidase: ACX4, 103706627, 103706693, 103703385, 103717388, ACX2, 103695605, 120104428; acyl-CoA dehydrogenase: 103711411, IBR3.
10. 2-trans-Dodecenoyl-CoA <=> (S)-3-Hydroxydodecanoyl-CoA. (S)-3-Hydroxydodecanoyl-CoA <=> 2-trans-Dodecenoyl-CoA + H2O (R04170, EC 4.2.1.17). Catalysed by enoyl-CoA hydratase: 103701002, ECHIA; enoyl-CoA hydratase/3-hydroxyacyl-CoA dehydrogenase: 103715010, 103703626, 103721688, 103696074, 120106977, 120107306.
11. (S)-3-Hydroxydodecanoyl-CoA <=> 3-Oxododecanoyl-CoA. (S)-3-Hydroxydodecanoyl-CoA + NAD+ <=> 3-Oxododecanoyl-CoA + NADH + H+ (R04741, EC 1.1.1.211, 1.1.1.35). Catalysed by enoyl-CoA hydratase/3-hydroxyacyl-CoA dehydrogenase: 103715010, 103703626, 103721688, 103696074, 120106977, 120107306.
12. 3-Oxododecanoyl-CoA <=> Decanoyl-CoA + Acetyl-CoA. Decanoyl-CoA + Acetyl-CoA <=> CoA + 3-Oxododecanoyl-CoA (R04742, EC 2.3.1.16). Catalysed by acetyl-CoA acyltransferase 1: 103714894, 103717936, 103717737.
13. Decanoyl-CoA => trans-Dec-2-enoyl-CoA. Decanoyl-CoA + FAD <=> trans-Dec-2-enoyl-CoA + FADH2 (R04754, EC 1.3.3.6, 1.3.8.7). Catalysed by acyl-CoA oxidase: ACX4, 103706627, 103706693, 103703385, 103717388, ACX2, 103695605, 120104428; acyl-CoA dehydrogenase: 103711411, IBR3.
14. trans-Dec-2-enoyl-CoA <=> (S)-Hydroxydecanoyl-CoA. (S)-Hydroxydecanoyl-CoA <=> trans-Dec-2-enoyl-CoA + H2O (R04744, EC 4.2.1.17). Catalysed by enoyl-CoA hydratase: 103701002, ECHIA; enoyl-CoA hydratase/3-hydroxyacyl-CoA dehydrogenase: 103715010, 103703626, 103721688, 103696074, 120106977, 120107306.
15. (S)-Hydroxydecanoyl-CoA <=> 3-Oxodecanoyl-CoA. (S)-Hydroxydecanoyl-CoA + NAD+ <=> 3-Oxodecanoyl-CoA + NADH + H+ (R04743, EC 1.1.1.211, 1.1.1.35). Catalysed by enoyl-CoA hydratase/3-hydroxyacyl-CoA dehydrogenase: 103715010, 103703626, 103721688, 103696074, 120106977, 120107306.
16. 3-Oxodecanoyl-CoA <=> Octanoyl-CoA + Acetyl-CoA. Octanoyl-CoA + Acetyl-CoA <=> CoA + 3-Oxodecanoyl-CoA (R03778, EC 2.3.1.16). Catalysed by acetyl-CoA acyltransferase 1: 103714894, 103717936, 103717737.
17. Octanoyl-CoA => trans-Oct-2-enoyl-CoA. Octanoyl-CoA + FAD <=> trans-Oct-2-enoyl-CoA + FADH2 (R03777, EC 1.3.3.6, 1.3.8.7). Catalysed by acyl-CoA oxidase: ACX4, 103706627, 103706693, 103703385, 103717388, ACX2, 103695605, 120104428; acyl-CoA dehydrogenase: 103711411, IBR3.
18. trans-Oct-2-enoyl-CoA <=> (S)-3-Hydroxyoctanoyl-CoA. (S)-3-Hydroxyoctanoyl-CoA <=> trans-Oct-2-enoyl-CoA + H2O (R04746, EC 4.2.1.17). Catalysed by enoyl-CoA hydratase: 103701002, ECHIA; enoyl-CoA hydratase/3-hydroxyacyl-CoA dehydrogenase: 103715010, 103703626, 103721688, 103696074, 120106977, 120107306.
19. (S)-3-Hydroxyoctanoyl-CoA <=> 3-Oxooctanoyl-CoA. (S)-3-Hydroxyoctanoyl-CoA + NAD+ <=> 3-Oxooctanoyl-CoA + NADH + H+ (R04745, EC 1.1.1.211, 1.1.1.35). Catalysed by enoyl-CoA hydratase/3-hydroxyacyl-CoA dehydrogenase: 103715010, 103703626, 103721688, 103696074, 120106977, 120107306.
20. 3-Oxooctanoyl-CoA <=> Hexanoyl-CoA + Acetyl-CoA. Hexanoyl-CoA + Acetyl-CoA <=> CoA + 3-Oxooctanoyl-CoA (R04747, EC 2.3.1.16). Catalysed by acetyl-CoA acyltransferase 1: 103714894, 103717936, 103717737.
21. Hexanoyl-CoA => trans-Hex-2-enoyl-CoA. Hexanoyl-CoA + FAD <=> trans-Hex-2-enoyl-CoA + FADH2 (R04751, EC 1.3.3.6, 1.3.8.7). Catalysed by acyl-CoA oxidase: ACX4, 103706627, 103706693, 103703385, 103717388, ACX2, 103695605, 120104428; acyl-CoA dehydrogenase: 103711411, IBR3.
22. trans-Hex-2-enoyl-CoA <=> (S)-Hydroxyhexanoyl-CoA. (S)-Hydroxyhexanoyl-CoA <=> trans-Hex-2-enoyl-CoA + H2O (R04749, EC 4.2.1.17). Catalysed by enoyl-CoA hydratase: 103701002, ECHIA; enoyl-CoA hydratase/3-hydroxyacyl-CoA dehydrogenase: 103715010, 103703626, 103721688, 103696074, 120106977, 120107306.
23. (S)-Hydroxyhexanoyl-CoA <=> 3-Oxohexanoyl-CoA. (S)-Hydroxyhexanoyl-CoA + NAD+ <=> 3-Oxohexanoyl-CoA + NADH + H+ (R04748, EC 1.1.1.211, 1.1.1.35). Catalysed by enoyl-CoA hydratase/3-hydroxyacyl-CoA dehydrogenase: 103715010, 103703626, 103721688, 103696074, 120106977, 120107306.
24. 3-Oxohexanoyl-CoA <=> Butanoyl-CoA + Acetyl-CoA. Acetyl-CoA + Butanoyl-CoA <=> CoA + 3-Oxohexanoyl-CoA (R01177, EC 2.3.1.16, 2.3.1.9). Catalysed by acetyl-CoA C-acetyltransferase: 103701964, 103722484; acetyl-CoA acyltransferase 1: 103714894, 103717936, 103717737.
25. Butanoyl-CoA => Crotonoyl-CoA. Butanoyl-CoA + FAD <=> FADH2 + Crotonoyl-CoA (R01175, EC 1.3.3.6, 1.3.8.7). Catalysed by acyl-CoA oxidase: ACX4, 103706627, 103706693, 103703385, 103717388, ACX2, 103695605, 120104428; acyl-CoA dehydrogenase: 103711411, IBR3.
26. Crotonoyl-CoA <=> (S)-3-Hydroxybutanoyl-CoA. (S)-3-Hydroxybutanoyl-CoA <=> Crotonoyl-CoA + H2O (R03026, EC 4.2.1.17). Catalysed by enoyl-CoA hydratase: 103701002, ECHIA; enoyl-CoA hydratase/3-hydroxyacyl-CoA dehydrogenase: 103715010, 103703626, 103721688, 103696074, 120106977, 120107306.
27. (S)-3-Hydroxybutanoyl-CoA <=> Acetoacetyl-CoA. (S)-3-Hydroxybutanoyl-CoA + NAD+ <=> Acetoacetyl-CoA + NADH + H+ (R01975, EC 1.1.1.35). Catalysed by enoyl-CoA hydratase/3-hydroxyacyl-CoA dehydrogenase: 103715010, 103703626, 103721688, 103696074, 120106977, 120107306.
28. Acetoacetyl-CoA <=> Acetyl-CoA. 2 Acetyl-CoA <=> CoA + Acetoacetyl-CoA (R00238, EC 2.3.1.16, 2.3.1.9). Catalysed by acetyl-CoA C-acetyltransferase: 103701964, 103722484; acetyl-CoA acyltransferase 1: 103714894, 103717936, 103717737.

[Further reactions]
* Hexadecanoic acid <=> Palmitoyl-CoA. ATP + Hexadecanoic acid + CoA <=> AMP + Palmitoyl-CoA + Diphosphate (R01280, EC 6.2.1.3). Catalysed by long-chain-fatty-acid---CoA ligase: 103706399, 103701266, LACS1 (103701019), 103708326, 103705091, 103703200, 103702972, 103710616, 103722485, 103696900, 103696927, 103697495, LACS2 (120107080).
* cis,cis-3,6-Dodecadienoyl-CoA <=> trans,cis-Lauro-2,6-dienoyl-CoA (R04756, EC 5.3.3.8). Catalysed by Delta3-Delta2-enoyl-CoA isomerase: 103708981, 103707355.
* Primary alcohol <=> Aldehyde. Primary alcohol + NAD+ <=> Aldehyde + NADH + H+ (R00623, EC 1.1.1.1). Catalysed by alcohol dehydrogenase: 103712466, 103722920, 103696711, 120109000; S-(hydroxymethyl)glutathione dehydrogenase / alcohol dehydrogenase: 103717967, 103723752, HOT5 (103699526), 103717966; alcohol dehydrogenase class-P: 103704850, 103704852, ADH (103711046), 103711045, 103713788, 113463239, 120113035, 120113036.
* Aldehyde <=> Fatty acid. Aldehyde + NAD+ + H2O <=> Fatty acid + NADH + H+ (R00631, EC 1.2.1.3). Catalysed by aldehyde dehydrogenase (NAD+): ALDH3H1 (103701342), 103701633, 103710071, 103710055, ALDH3F1 (103717123); aldehyde dehydrogenase family 7 member A1: ALDH7B4 (103709342).
* Fatty acid => omega-Hydroxy fatty acid. Fatty acid + Oxygen + [Reduced NADPH---hemoprotein reductase] <=> omega-Hydroxy fatty acid + [Oxidized NADPH---hemoprotein reductase] + H2O (R01348, EC 1.14.14.80). Catalysed by long-chain fatty acid omega-monooxygenase: 103704048; long-chain fatty acid omega-monooxygenase: CYP704B1 (103698133).

[Modules complete in this genome]
* beta-Oxidation, acyl-CoA synthesis (M00086)
* beta-Oxidation (M00087)
